Tricarboxylic acid cycle in Nonomuraea terrae

Class: Carbohydrate metabolism. Proteins placed by automatic annotation (unreviewed entries).

Sub-pathway: (S)-malate from fumarate
Step 1 of 1: fumarate hydratase (EC 4.2.1.2). Genes: fumC (E1286_46130, A0A4R4XGY1)
  (S)-malate = fumarate + H2O [RHEA:12460]

Sub-pathway: oxaloacetate from (S)-malate (quinone route)
Step 1 of 1: malate dehydrogenase (quinone) (EC 1.1.5.4). Genes: mqo (E1286_06240, A0A4R4Z7J7)
  (S)-malate + a quinone = a quinol + oxaloacetate [RHEA:46012]

Sub-pathway: isocitrate from oxaloacetate
Step 1 of 2: citrate synthase (unknown stereospecificity) (EC 2.3.3.16); citrate (Si)-synthase (EC 2.3.3.1). Genes: E1286_40180 (A0A4R4XUE0)
  oxaloacetate + acetyl-CoA + H2O = citrate + CoA + H(+) [RHEA:16845]
Step 2 of 2: aconitate hydratase (EC 4.2.1.3). Genes: acnA (E1286_27065, A0A4R4YLW2), acnA (E1286_12505, A0A4R4Z2H1)
  citrate = D-threo-isocitrate [RHEA:10336]

Sub-pathway: succinyl-CoA from 2-oxoglutarate (dehydrogenase route)
Step 1 of 1: dihydrolipoyllysine-residue succinyltransferase (EC 2.3.1.61); oxoglutarate dehydrogenase (succinyl-transferring) (EC 1.2.4.2). Genes: E1286_23455 (A0A4R4YKZ4)
  N(6)-[(R)-dihydrolipoyl]-L-lysyl-[protein] + succinyl-CoA = N(6)-[(R)-S(8)-succinyldihydrolipoyl]-L-lysyl-[protein] + CoA [RHEA:15213]
  N(6)-[(R)-lipoyl]-L-lysyl-[protein] + 2-oxoglutarate + H(+) = N(6)-[(R)-S(8)-succinyldihydrolipoyl]-L-lysyl-[protein] + CO2 [RHEA:12188]

Sub-pathway: succinate from succinyl-CoA (ligase route)
Step 1 of 1: succinate--CoA ligase (ADP-forming) (EC 6.2.1.5); succinate--CoA ligase (GDP-forming) (EC 6.2.1.4). Genes: sucC (E1286_26335, A0A4R4YIL1), sucD (E1286_24780, A0A4R4YJV2), sucD (E1286_26340, A0A4R4YKL0), sucC (E1286_24775, A0A4R4YNU1)
  succinate + ATP + CoA = succinyl-CoA + ADP + phosphate [RHEA:17661]
  GTP + succinate + CoA = succinyl-CoA + GDP + phosphate [RHEA:22120]

Not placed at a step:
Other members. Genes: E1286_37575 (A0A4R4XZP0), E1286_16975 (A0A4R4YR10), E1286_11855 (A0A4R4Z3K1), E1286_07545 (A0A4R4ZAK4)
